Organism: Sphagnum fallax
Source: SfallaxCyc enzyme list, placed on PMN pathways by enzyme name (computationally predicted pathway/genome database)

Steps:
1. phosphoenolpyruvate + D-erythrose 4-phosphate + H2O => 3-deoxy-D-arabino-heptulosonate 7-phosphate + phosphate (EC 2.5.1.54)
   enzyme: 3-deoxy-7-phosphoheptulonate synthase, encoded by Sphfalx05G130300, Sphfalx06G096400, Sphfalx09G062600, Sphfalx04G039300, Sphfalx11G020000
2. 3-deoxy-D-arabino-heptulosonate 7-phosphate => 3-dehydroquinate + phosphate (EC 4.2.3.4)
   enzyme: 3-dehydroquinate synthase, encoded by Sphfalx02G013800

Genes (6): Sphfalx05G130300, Sphfalx06G096400, Sphfalx09G062600, Sphfalx04G039300, Sphfalx11G020000, Sphfalx02G013800

This is the pathway 3-dehydroquinate biosynthesis I

Identifier: PWY-6164
Pathway class: 3-Dehydroquinate Biosynthesis
Part of: chorismate biosynthesis I
Linked pathways: D-erythrose 4-phosphate -> pentose phosphate pathway (non-oxidative branch); 3-dehydroquinate -> chorismate biosynthesis from 3-dehydroquinate; phosphoenolpyruvate -> Glycolysis
Evidence in the reference record: experimental

Summary (from the reference record of this pathway):
Chorismate is an intermediate in the synthesis of three amino acids: L-phenylalanine, L-tyrosine and L-tryptophan. In addition it is a precursor of folic acid, ubiquinone, menaquinone, and enterochelin [PMID 4200844]. Chorismate is synthesized from 3-dehydroquinate, which can be synthesized in different pathways in different organisms. In this pathway, which describes 3-dehydroquinate biosynthesis in bacteria, it is synthesized from the common central metabolism intermediate D-erythrose 4-phosphate in two steps. The pathway describes the first part of the shikimate pathway (see chorismate biosynthesis I), and is found in prokaryotes (mostly bacteria) and several eukaryotes, including ascomycete fungi, apicomplexans, plants and algae [PMID 16963634]. In Escherichia coli, the first reaction in the pathway is catalyzed by three separate enzymes, each of which is subject to feedback inhibition by one of the three amino acids that are synthesized from chorismate - L-phenylalanine, L-tyrosine and L-tryptophan. The enzyme subject to regulation by tryptophan (encoded by aroH) cannot be inhibited more than 60 percent, ensuring that sufficient enzymatic activity is present to permit synthesis of the other four metabolites synthesized from chorismate even in the presence of all three amino acids.
